Pathway: Pantothenate and CoA biosynthesis - Brucella suis 1330
KEGG pathway bsi00770
Organism: Brucella suis 1330 (Prokaryotes > Bacteria > Alphaproteobacteria > Brucella)
Derived from the reference map by orthology, which does not show that the pathway is active here.
Class: Metabolism > Metabolism of cofactors and vitamins

Coenzyme A biosynthesis, pantothenate => CoA (module M00120, complete in this genome):
Step 1: Pantothenate => D-4'-Phosphopantothenate. ATP + Pantothenate <=> ADP + D-4'-Phosphopantothenate (R03018, EC 2.7.1.33). Catalysed by type I pantothenate kinase: coaA (BS1330_I2081).
Step 2: D-4'-Phosphopantothenate => (R)-4'-Phosphopantothenoyl-L-cysteine. CTP + D-4'-Phosphopantothenate + L-Cysteine <=> CMP + Diphosphate + (R)-4'-Phosphopantothenoyl-L-cysteine (R04231, EC 6.3.2.5). Catalysed by phosphopantothenoylcysteine decarboxylase / phosphopantothenate---cysteine ligase: coaBC (BS1330_II1056).
Step 3: (R)-4'-Phosphopantothenoyl-L-cysteine => Pantetheine 4'-phosphate. (R)-4'-Phosphopantothenoyl-L-cysteine <=> Pantetheine 4'-phosphate + CO2 (R03269, EC 4.1.1.36). Catalysed by phosphopantothenoylcysteine decarboxylase / phosphopantothenate---cysteine ligase: coaBC.
Step 4: Pantetheine 4'-phosphate <=> Dephospho-CoA. ATP + Pantetheine 4'-phosphate <=> Diphosphate + Dephospho-CoA (R03035, EC 2.7.7.3). Catalysed by pantetheine-phosphate adenylyltransferase: coaD (BS1330_I1091).
Step 5: Dephospho-CoA => CoA. ATP + Dephospho-CoA <=> ADP + CoA (R00130, EC 2.7.1.24). Catalysed by dephospho-CoA kinase: coaE (BS1330_I2064).

Pyrimidine degradation, uracil => beta-alanine, thymine => 3-aminoisobutanoate (module M00046, complete in this genome):
Step 1: Uracil <=> 5,6-Dihydrouracil. 5,6-Dihydrouracil + NAD+ <=> Uracil + NADH + H+ (R00977, EC 1.3.1.1). Catalysed by dihydropyrimidine dehydrogenase (NAD+) subunit PreT: BS1330_I0284; dihydropyrimidine dehydrogenase (NAD+) subunit PreA: BS1330_I0283.
Step 2: 5,6-Dihydrouracil => 3-Ureidopropionate. 5,6-Dihydrouracil + H2O <=> 3-Ureidopropionate (R02269, EC 3.5.2.2). Catalysed by dihydropyrimidinase: dhT (BS1330_I0279).
Step 3: 3-Ureidopropionate => beta-Alanine. 3-Ureidopropionate + H2O <=> beta-Alanine + CO2 + Ammonia (R00905, EC 3.5.1.6). Catalysed by beta-ureidopropionase / N-carbamoyl-L-amino-acid hydrolase: BS1330_I0280.
Step 4: New starting compound: Thymine => (R)-5,6-Dihydrothymine. (R)-5,6-Dihydrothymine + NAD+ <=> Thymine + NADH + H+ (R11026, EC 1.3.1.1). Catalysed by dihydropyrimidine dehydrogenase (NAD+) subunit PreT: BS1330_I0284; dihydropyrimidine dehydrogenase (NAD+) subunit PreA: BS1330_I0283.
Step 5: (R)-5,6-Dihydrothymine => (R)-3-Ureidoisobutyrate. (R)-5,6-Dihydrothymine + H2O <=> (R)-3-Ureidoisobutyrate (R03055, EC 3.5.2.2). Catalysed by dihydropyrimidinase: dhT.
Step 6: (R)-3-Ureidoisobutyrate => (R)-3-Amino-2-methylpropanoate. (R)-3-Ureidoisobutyrate + H2O <=> (R)-3-Amino-2-methylpropanoate + CO2 + Ammonia (R04666, EC 3.5.1.6). Catalysed by beta-ureidopropionase / N-carbamoyl-L-amino-acid hydrolase: BS1330_I0280.

Pantothenate biosynthesis, 2-oxoisovalerate/spermine => pantothenate (module M00913, partly present):
Step 1: 3-Methyl-2-oxobutanoic acid => 2-Dehydropantoate. 5,10-Methylenetetrahydrofolate + 3-Methyl-2-oxobutanoic acid + H2O <=> Tetrahydrofolate + 2-Dehydropantoate (R01226, EC 2.1.2.11). Catalysed by 3-methyl-2-oxobutanoate hydroxymethyltransferase: panB (BS1330_I0331).
Step 2: 2-Dehydropantoate <=> (R)-Pantoate. Reaction R02472. No gene is listed for this step.
Step 3: New starting compound: Spermine => 3-Aminopropanal. Reaction R09076. No gene is listed for this step.
Step 4: 3-Aminopropanal => beta-Alanine. 3-Aminopropanal + NAD+ + H2O <=> beta-Alanine + NADH + H+ (R00904, EC 1.2.1.3). Catalysed by aldehyde dehydrogenase (NAD+): BS1330_II0666, BS1330_II1006.
Step 5: (R)-Pantoate + beta-Alanine => Pantothenate. ATP + (R)-Pantoate + beta-Alanine <=> AMP + Diphosphate + Pantothenate (R02473, EC 6.3.2.1). Catalysed by pantoate--beta-alanine ligase: panC (BS1330_I0330).

Further reactions:
- Pantetheine 4'-phosphate <=> Dephospho-CoA. Dephospho-CoA + H2O <=> Pantetheine 4'-phosphate + AMP (R03036, EC 3.6.1.9). Catalysed by nucleoside triphosphate diphosphatase: mazG (BS1330_I1063).
- CoA + Apo-[acyl-carrier protein] => Acyl-carrier protein + Adenosine 3',5'-bisphosphate. CoA + Apo-[acyl-carrier protein] <=> Adenosine 3',5'-bisphosphate + Acyl-carrier protein (R01625, EC 2.7.8.7). Catalysed by holo-[acyl-carrier protein] synthase: acpS (BS1330_I0655); enterobactin synthetase component D / holo-[acyl-carrier protein] synthase: BS1330_II0012.
- Pyruvate => (S)-2-Acetolactate. (S)-2-Acetolactate + CO2 <=> 2 Pyruvate (R00226, EC 2.2.1.6). Catalysed by acetolactate synthase I/II/III large subunit: ilvB (BS1330_I1383), BS1330_II0937; acetolactate synthase I/III small subunit: ilvH (BS1330_I1382).
- (S)-2-Acetolactate => (R)-2,3-Dihydroxy-3-methylbutanoate. (R)-2,3-Dihydroxy-3-methylbutanoate + NADP+ <=> (S)-2-Acetolactate + NADPH + H+ (R04439, EC 1.1.1.86). Catalysed by ketol-acid reductoisomerase: ilvC (BS1330_I1374).
- (R)-2,3-Dihydroxy-3-methylbutanoate => 3-Methyl-2-oxobutanoic acid. (R)-2,3-Dihydroxy-3-methylbutanoate <=> 3-Methyl-2-oxobutanoic acid + H2O (R04441, EC 4.2.1.9). Catalysed by dihydroxy-acid dehydratase: ilvD (BS1330_I0099).
- Pantetheine => Pantetheine 4'-phosphate. ATP + Pantetheine <=> ADP + Pantetheine 4'-phosphate (R02971, EC 2.7.1.33). Catalysed by type I pantothenate kinase: coaA.
- N-((R)-Pantothenoyl)-L-cysteine => (R)-4'-Phosphopantothenoyl-L-cysteine. ATP + N-((R)-Pantothenoyl)-L-cysteine <=> ADP + (R)-4'-Phosphopantothenoyl-L-cysteine (R04391, EC 2.7.1.33). Catalysed by type I pantothenate kinase: coaA.

Compounds on the reference map, across all species:
CoA; Pyruvate; L-Aspartate; Adenosine 3',5'-bisphosphate; L-Cysteine; beta-Alanine; Uracil; 3-Methyl-2-oxobutanoic acid; L-Valine; Acyl-carrier protein; 5,6-Dihydrouracil; (R)-Pantoate; Spermine; Pantetheine; Pantothenate; Dephospho-CoA; 2-Dehydropantoate; (R)-4-Dehydropantoate; (R)-3,3-Dimethylmalate; Pantetheine 4'-phosphate; 3-Ureidopropionate; D-4'-Phosphopantothenate; Apo-[acyl-carrier protein]; N-((R)-Pantothenoyl)-L-cysteine; (R)-2,3-Dihydroxy-3-methylbutanoate; (R)-4'-Phosphopantothenoyl-L-cysteine; 3-Aminopropanal; Pantothenol; (S)-2-Acetolactate; (R)-4-Phosphopantoate

Modules complete in this genome:
- Pyrimidine degradation, uracil => beta-alanine, thymine => 3-aminoisobutanoate (M00046)
- Coenzyme A biosynthesis, pantothenate => CoA (M00120)

Related pathways:
- Glycolysis / Gluconeogenesis; Pyrimidine metabolism; Alanine, aspartate and glutamate metabolism; Cysteine and methionine metabolism; Arginine and proline metabolism; beta-Alanine metabolism; Propanoate metabolism
